Organism: Eucalyptus grandis
Source: EgrandisCyc enzyme list, placed on PMN pathways by enzyme name (computationally predicted pathway/genome database)
The source copy stores no step order; order and directions below are inferred from shared metabolites.

Steps:
1. L-glutamate + H+ => 4-aminobutanoate + CO2 (EC 4.1.1.15)
   enzyme: glutamate decarboxylase A, encoded by Eucgr.H00595, Eucgr.L03617, Eucgr.F02900, Eucgr.B02632
2. 4-aminobutanoate + 2-oxoglutarate => succinate semialdehyde + L-glutamate (EC 2.6.1.19)
   enzyme: 4-aminobutyrate aminotransferase, encoded by Eucgr.K01341
3. succinate semialdehyde + H2O + NAD+ => succinate + NADH + 2 H+ (EC 1.2.1.24)
   enzyme: succinate semialdehyde dehydrogenase (NAD+), encoded by Eucgr.F04474
4. 2 L-glutamate + 2 oxidized ferredoxin [iron-sulfur] cluster <=> 2-oxoglutarate + L-glutamine + 2 reduced ferredoxin [iron-sulfur] cluster + 2 H+ (EC 1.4.7.1)
   enzyme: glutamate dehydrogenase (ferredoxin), encoded by Eucgr.A02249

Genes (7): Eucgr.H00595, Eucgr.L03617, Eucgr.F02900, Eucgr.B02632, Eucgr.K01341, Eucgr.F04474, Eucgr.A02249

The pathway described above is: GABA shunt II

Identifier: PWY-8346
Pathway class: 4-Aminobutanoate Degradation; L-glutamate Degradation
Sub-pathways: 4-aminobutanoate degradation I
Expected taxonomic range: Viridiplantae; Cyanobacteriota
